OR56A4
Organism: Homo sapiens
Evidence: text mining, prediction, high-throughput screens or automatic expansion of pathway diagrams; not curated as such by hand
Identifier: Q8NGH8
Protein name: Olfactory receptor 56A4

Text-mined or predicted regulation:
1. Transcription factors without a cited paper, each regulates transcription of OR56A4: CTCF [PAZAR, DoRothEA confidence D]

Intercellular roles and location: cell surface, plasma membrane, receptor, transmembrane